MapMan bin: Protein biosynthesis > mRNA quality control > Exon Junction complex (EJC) > core components > helicase component eIF4A3
Species: Schrenkiella parvula
Database: MapMan bin assignment (PLAZA 5.0)
Identifier: 17.3.1.1.1
Parent bin: Protein biosynthesis > mRNA quality control > Exon Junction complex (EJC) > core components

Genes assigned to this bin (1):
- Sp3g17780
